A KEGG organism pathway
Organism: Dehalogenimonas formicexedens (Prokaryotes > Bacteria > Chloroflexota > Dehalogenimonas)
Derived from the reference map by orthology, which does not show that the pathway is active here.

Reactions
3-Oxohexanoyl-CoA <=> Butanoyl-CoA + Acetyl-CoA. Acetyl-CoA + Butanoyl-CoA <=> CoA + 3-Oxohexanoyl-CoA (R01177, EC 2.3.1.9). Catalysed by acetyl-CoA C-acetyltransferase: atoB|fadA (Dform_02193).
Acetoacetyl-CoA <=> Acetyl-CoA. 2 Acetyl-CoA <=> CoA + Acetoacetyl-CoA (R00238, EC 2.3.1.9). Catalysed by acetyl-CoA C-acetyltransferase: atoB|fadA.
Hexadecanoic acid <=> Palmitoyl-CoA. ATP + Hexadecanoic acid + CoA <=> AMP + Palmitoyl-CoA + Diphosphate (R01280, EC 6.2.1.3). Catalysed by long-chain-fatty-acid---CoA ligase: Dform_01027, fadD (Dform_01030).

Name of this pathway: Fatty acid degradation - Dehalogenimonas formicexedens
KEGG pathway dfo00071
Class: Metabolism > Lipid metabolism

Modules complete in this genome
beta-Oxidation, acyl-CoA synthesis (M00086)
